# Map3k6
Organism: Mus musculus (translated from human by orthology)
Modification: phosphorylation
Protein name: Mitogen-activated protein kinase kinase kinase 6

Substrates and sites (the sources may list a subunit or partner of the modifying enzyme):
Map3k5: Thr845 [SIGNOR; PMID 17210579]; Thr845 [REACH, SIGNOR; PMID 17210579, 22286106]
Map3k6: Thr807 [HPRD, KEA, PhosphoSite, SIGNOR; PMID 17210579]
Mapk14: Thr180 [SIGNOR; PMID 8622669]; Thr180 [HPRD, PhosphoSite, SIGNOR, phosphoELM; PMID 8622669]; Tyr182 [SIGNOR; PMID 8622669]; Tyr182 [HPRD, PhosphoSite, SIGNOR, phosphoELM; PMID 8622669]
Mapk8: Thr183 [HPRD, PhosphoSite, phosphoELM]; Tyr185 [HPRD, PhosphoSite, phosphoELM]